IMP biosynthesis via de novo pathway in Vibrio ishigakensis

Class: Purine metabolism. Proteins placed by automatic annotation (unreviewed entries).

Sub-pathway: IMP from 5-formamido-1-(5-phospho-D-ribosyl)imidazole-4-carboxamide
Step 1 of 1: IMP cyclohydrolase (EC 3.5.4.10); phosphoribosylaminoimidazolecarboxamide formyltransferase (EC 2.1.2.3). Genes: purH (JCM19231_792, A0A0B8P2T2)
  IMP + H2O = 5-formamido-1-(5-phospho-D-ribosyl)imidazole-4-carboxamide [RHEA:18445]
  (6R)-10-formyltetrahydrofolate + 5-amino-1-(5-phospho-beta-D-ribosyl)imidazole-4-carboxamide = 5-formamido-1-(5-phospho-D-ribosyl)imidazole-4-carboxamide + (6S)-5,6,7,8-tetrahydrofolate [RHEA:22192]

Sub-pathway: N(2)-formyl-N(1)-(5-phospho-D-ribosyl)glycinamide from N(1)-(5-phospho-D-ribosyl)glycinamide (10-formyl THF route)
Step 1 of 1: phosphoribosylglycinamide formyltransferase 1 (EC 2.1.2.2). Genes: purN (JCM19231_3839, A0A0B8NU05)
  N(1)-(5-phospho-beta-D-ribosyl)glycinamide + (6R)-10-formyltetrahydrofolate = N(2)-formyl-N(1)-(5-phospho-beta-D-ribosyl)glycinamide + (6S)-5,6,7,8-tetrahydrofolate + H(+) [RHEA:15053]

Sub-pathway: N(2)-formyl-N(1)-(5-phospho-D-ribosyl)glycinamide from N(1)-(5-phospho-D-ribosyl)glycinamide (formate route)
Step 1 of 1: phosphoribosylglycinamide formyltransferase 2 (EC 6.3.1.21). Genes: purT (JCM19231_1983, A0A0B8NXT0)
  N(1)-(5-phospho-beta-D-ribosyl)glycinamide + formate + ATP = N(2)-formyl-N(1)-(5-phospho-beta-D-ribosyl)glycinamide + ADP + phosphate + H(+) [RHEA:24829]

Sub-pathway: 5-amino-1-(5-phospho-D-ribosyl)imidazole from N(2)-formyl-N(1)-(5-phospho-D-ribosyl)glycinamide
Step 2 of 2: phosphoribosylformylglycinamidine cyclo-ligase (EC 6.3.3.1). Genes: purM (JCM19231_3838, A0A0B8NS04)
  2-formamido-N(1)-(5-O-phospho-beta-D-ribosyl)acetamidine + ATP = 5-amino-1-(5-phospho-beta-D-ribosyl)imidazole + ADP + phosphate + H(+) [RHEA:23032]

Sub-pathway: 5-amino-1-(5-phospho-D-ribosyl)imidazole-4-carboxylate from 5-amino-1-(5-phospho-D-ribosyl)imidazole (N5-CAIR route)
Step 1 of 2: 5-(carboxyamino)imidazole ribonucleotide synthase (EC 6.3.4.18). Genes: purK (JCM19231_5875, A0A0B8NJV0)
  5-amino-1-(5-phospho-beta-D-ribosyl)imidazole + hydrogencarbonate + ATP = 5-carboxyamino-1-(5-phospho-D-ribosyl)imidazole + ADP + phosphate + 2 H(+) [RHEA:19317]
Step 2 of 2: 5-(carboxyamino)imidazole ribonucleotide mutase (EC 5.4.99.18). Genes: purE (JCM19231_5876, A0A0B8NLK6)
  5-carboxyamino-1-(5-phospho-D-ribosyl)imidazole + H(+) = 5-amino-1-(5-phospho-D-ribosyl)imidazole-4-carboxylate [RHEA:13193]

Sub-pathway: 5-amino-1-(5-phospho-D-ribosyl)imidazole-4-carboxamide from 5-amino-1-(5-phospho-D-ribosyl)imidazole-4-carboxylate
Step 1 of 2: phosphoribosylaminoimidazolesuccinocarboxamide synthase (EC 6.3.2.6). Genes: purC (JCM19231_888, A0A0B8NWX4)
  5-amino-1-(5-phospho-D-ribosyl)imidazole-4-carboxylate + L-aspartate + ATP = (2S)-2-[5-amino-1-(5-phospho-beta-D-ribosyl)imidazole-4-carboxamido]succinate + ADP + phosphate + 2 H(+) [RHEA:22628]
